# Carbon fixation pathways in prokaryotes - Allostella humosa
KEGG pathway shum00720
Organism: Allostella humosa (Prokaryotes > Bacteria > Alphaproteobacteria > Allostella)
The steps and any description are KEGG's general ones. This genome's genes are matched to them by orthology.
Class: Metabolism > Energy metabolism

Reductive citrate cycle (Arnon-Buchanan cycle) (module M00173, partly present)
1) Acetyl-CoA => Pyruvate. 2 Reduced ferredoxin + Acetyl-CoA + CO2 + 2 H+ <=> 2 Oxidized ferredoxin + Pyruvate + CoA (R01196, EC 1.2.7.11). Catalysed by 2-oxoglutarate/2-oxoacid ferredoxin oxidoreductase subunit alpha: STHU_46670; 2-oxoglutarate/2-oxoacid ferredoxin oxidoreductase subunit beta: STHU_46660.
2) Pyruvate => Phosphoenolpyruvate. ATP + Pyruvate + Orthophosphate <=> AMP + Phosphoenolpyruvate + Diphosphate (R00206, EC 2.7.9.1). Catalysed by pyruvate, orthophosphate dikinase: STHU_17020.
3) Phosphoenolpyruvate => Oxaloacetate. Orthophosphate + Oxaloacetate <=> H2O + Phosphoenolpyruvate + CO2 (R00345, EC 4.1.1.31). Catalysed by phosphoenolpyruvate carboxylase: STHU_18460.
4) Oxaloacetate => (S)-Malate. (S)-Malate + NAD+ <=> Oxaloacetate + NADH + H+ (R00342, EC 1.1.1.37). Catalysed by malate dehydrogenase: mdh (STHU_47990).
5) (S)-Malate <=> Fumarate. (S)-Malate <=> Fumarate + H2O (R01082, EC 4.2.1.2). Catalysed by fumarate hydratase, class I: STHU_54760; fumarate hydratase, class II: fumC (STHU_36840).
6) Fumarate <=> Succinate. Quinone + Succinate <=> Hydroquinone + Fumarate (R02164, EC 1.3.5.1). Catalysed by succinate dehydrogenase flavoprotein subunit: STHU_50240; succinate dehydrogenase iron-sulfur subunit: STHU_50250; succinate dehydrogenase cytochrome b subunit: STHU_50220; succinate dehydrogenase membrane anchor subunit: STHU_50230.
7) Succinate => Succinyl-CoA. ATP + Succinate + CoA <=> ADP + Orthophosphate + Succinyl-CoA (R00405, EC 6.2.1.5). Catalysed by succinyl-CoA synthetase alpha subunit: STHU_47970; succinyl-CoA synthetase beta subunit: sucC (STHU_47980).
8) Succinyl-CoA => 2-Oxoglutarate. 2 Reduced ferredoxin + Succinyl-CoA + CO2 + 2 H+ <=> 2 Oxidized ferredoxin + 2-Oxoglutarate + CoA (R01197, EC 1.2.7.11, 1.2.7.3). Catalysed by 2-oxoglutarate/2-oxoacid ferredoxin oxidoreductase subunit alpha: STHU_46670; 2-oxoglutarate/2-oxoacid ferredoxin oxidoreductase subunit beta: STHU_46660.
9) 2-Oxoglutarate => Isocitrate. Isocitrate + NADP+ <=> 2-Oxoglutarate + CO2 + NADPH + H+ (R00267, EC 1.1.1.42). Catalysed by isocitrate dehydrogenase: STHU_23780.
10) Isocitrate => cis-Aconitate. Isocitrate <=> cis-Aconitate + H2O (R01900, EC 4.2.1.3). Catalysed by aconitate hydratase: STHU_00460.
11) cis-Aconitate => Citrate. Citrate <=> cis-Aconitate + H2O (R01325, EC 4.2.1.3). Catalysed by aconitate hydratase: STHU_00460.
12) Citrate => (3S)-Citryl-CoA. Reaction R01322. No gene is listed for this step.
13) (3S)-Citryl-CoA => Oxaloacetate + Acetyl-CoA. Reaction R00354. No gene is listed for this step.

Further reactions
- Acetyl-CoA => Malonyl-CoA. ATP + Acetyl-CoA + HCO3- <=> ADP + Orthophosphate + Malonyl-CoA (R00742, EC 6.4.1.2). Catalysed by acetyl-CoA carboxylase, biotin carboxylase subunit: STHU_16810; acetyl-CoA carboxylase carboxyl transferase subunit alpha: accA (STHU_51210); acetyl-CoA carboxylase carboxyl transferase subunit beta: accD (STHU_00520); acetyl-CoA carboxylase biotin carboxyl carrier protein: STHU_16800.
- (S)-Methylmalonyl-CoA => (R)-Methylmalonyl-CoA. (R)-Methylmalonyl-CoA <=> (S)-Methylmalonyl-CoA (R02765, EC 5.1.99.1). Catalysed by methylmalonyl-CoA/ethylmalonyl-CoA epimerase: STHU_26900.
- (R)-Methylmalonyl-CoA <=> Succinyl-CoA (R00833, EC 5.4.99.2). Catalysed by methylmalonyl-CoA mutase: STHU_42010.
- 2-Methylfumaryl-CoA <=> 3-Methylfumaryl-CoA (R09283, EC 5.4.1.3). Catalysed by 2-methylfumaryl-CoA isomerase: mct (STHU_30030).
- Acetoacetyl-CoA => Acetyl-CoA. 2 Acetyl-CoA <=> CoA + Acetoacetyl-CoA (R00238, EC 2.3.1.16, 2.3.1.9). Catalysed by acetyl-CoA C-acetyltransferase: STHU_17080, STHU_19360, STHU_31860, STHU_43830, STHU_49230.
- Formate + Tetrahydrofolate => 10-Formyltetrahydrofolate. Tetrahydrofolate + Formate + ATP <=> ADP + Orthophosphate + 10-Formyltetrahydrofolate (R00943, EC 6.3.4.3). Catalysed by formate--tetrahydrofolate ligase: fhs (STHU_08980).
- 10-Formyltetrahydrofolate => 5,10-Methenyltetrahydrofolate. 5,10-Methenyltetrahydrofolate + H2O <=> 10-Formyltetrahydrofolate + H+ (R01655, EC 3.5.4.9). Catalysed by methylenetetrahydrofolate dehydrogenase (NADP+) / methenyltetrahydrofolate cyclohydrolase: folD (STHU_41820).
- 5,10-Methenyltetrahydrofolate => 5,10-Methylenetetrahydrofolate. 5,10-Methylenetetrahydrofolate + NADP+ <=> 5,10-Methenyltetrahydrofolate + NADPH (R01220, EC 1.5.1.5). Catalysed by methylenetetrahydrofolate dehydrogenase (NADP+) / methenyltetrahydrofolate cyclohydrolase: folD.
- 5,10-Methylenetetrahydrofolate => 5-Methyltetrahydrofolate. 5-Methyltetrahydrofolate + NAD+ <=> 5,10-Methylenetetrahydrofolate + NADH + H+ (R07168, EC 1.5.1.54). Catalysed by methylenetetrahydrofolate reductase (NADH): STHU_42430.
- Acetate => Acetyl-CoA. ATP + Acetate + CoA <=> AMP + Diphosphate + Acetyl-CoA (R00235, EC 6.2.1.1). Catalysed by acetyl-CoA synthetase: STHU_07930, acs (STHU_36370), acsA (STHU_50740).
